Organism: Photobacterium aphoticum. Proteins placed by automatic annotation (unreviewed entries).

Member: N-acetylglucosamine kinase (EC 2.7.1.59). Genes: nagK (ABT58_10330, A0A0J1GN98)
  N-acetyl-D-glucosamine + ATP = N-acetyl-D-glucosamine 6-phosphate + ADP + H(+) [RHEA:17417]
Member: anhydro-N-acetylmuramic acid kinase (EC 2.7.1.170). Genes: anmK (ABT58_18925, A0A0J1GHA6)
  1,6-anhydro-N-acetyl-beta-muramate + ATP + H2O = N-acetyl-D-muramate 6-phosphate + ADP + H(+) [RHEA:24952]
Member: N-acetylmuramic acid 6-phosphate etherase (EC 4.2.1.126). Genes: murQ (ABT58_19045, A0A0J1GHR6)
  N-acetyl-D-muramate 6-phosphate + H2O = N-acetyl-D-glucosamine 6-phosphate + (R)-lactate [RHEA:26410]
Member: UDP-N-acetylmuramate L-alanyl-gamma-D-glutamyl-meso-2,6-diaminoheptanedioate ligase (EC 6.3.2.45). Genes: mpl (ABT58_20815, A0A0J1GGY6)
  UDP-N-acetyl-alpha-D-muramate + L-alanyl-gamma-D-glutamyl-meso-2,6-diaminopimelate + ATP = UDP-N-acetyl-alpha-D-muramoyl-L-alanyl-gamma-D-glutamyl-meso-2,6-diaminopimelate + ADP + phosphate + H(+) [RHEA:29563]
Other members. Genes: nagZ (ABT58_05965, A0A0J1GQM0)

Pathway: peptidoglycan recycling (cell wall biogenesis) in Photobacterium aphoticum.
